Organism: Schleiferilactobacillus shenzhenensis LY-73. Proteins placed by automatic annotation (unreviewed entries).

Sub-pathway: isopentenyl diphosphate from 1-deoxy-D-xylulose 5-phosphate
Step 3 of 6: 4-(cytidine 5'-diphospho)-2-C-methyl-D-erythritol kinase (EC 2.7.1.148). Genes: ispE (L248_0977, U4TM11)
  4-CDP-2-C-methyl-D-erythritol + ATP = 4-CDP-2-C-methyl-D-erythritol 2-phosphate + ADP + H(+) [RHEA:18437]

Pathway: isopentenyl diphosphate biosynthesis via DXP pathway (isoprenoid biosynthesis) in Schleiferilactobacillus shenzhenensis LY-73.
